Glycerophospholipid metabolism in Streptomyces hokutonensis R1 NS 10
Subsystem of EMBL GEMs Streptomyces hokutonensis R1 NS 10, a genome-scale metabolic model of Streptomyces hokutonensis R1 NS 10. It holds 94 reactions and 21 genes.
The model file names no subsystems; reactions are grouped by the subsystem or pathway that their identifiers have in BiGG, VMH, KEGG or MetaCyc, so a group may be only a fragment of its pathway.

1. 2-acyl-glycerophospho-ethanolamine acyltransferase (n-C12:0) (2AGPEAT120)
   2-Acyl-sn-glycero-3-phosphoethanolamine (n-C12:0) + ATP + Dodecanoate (n-C12:0) -> AMP + Phosphatidylethanolamine (didodecanoyl, n-C12:0) + Diphosphate  (cytosol)
   Genes: WP_019073091.1

2. 2-acyl-glycerophospho-ethanolamine acyltransferase (n-C14:0) (2AGPEAT140)
   2-Acyl-sn-glycero-3-phosphoethanolamine (n-C14:0) + ATP + Tetradecanoate (n-C14:0) -> AMP + Phosphatidylethanolamine (ditetradecanoyl, n-C14:0) + Diphosphate  (cytosol)
   Genes: WP_019073091.1

3. 2-acyl-glycerophospho-ethanolamine acyltransferase (n-C14:1) (2AGPEAT141)
   2-Acyl-sn-glycero-3-phosphoethanolamine (n-C14:1) + ATP + Tetradecenoate (n-C14:1) -> AMP + Phosphatidylethanolamine (ditetradec-7-enoyl, n-C14:1) + Diphosphate  (cytosol)
   Genes: WP_019073091.1

4. 2-acyl-glycerophospho-ethanolamine acyltransferase (n-C16:1) (2AGPEAT161)
   2-Acyl-sn-glycero-3-phosphoethanolamine (n-C16:1) + ATP + Hexadecenoate (n-C16:1) -> AMP + Phosphatidylethanolamine (dihexadec-9enoyl, n-C16:1) + Diphosphate  (cytosol)
   Genes: WP_019073091.1

5. 2-acyl-glycerophospho-ethanolamine acyltransferase (n-C18:1) (2AGPEAT181)
   2-Acyl-sn-glycero-3-phosphoethanolamine (n-C18:1) + ATP + Octadecenoate (n-C18:1) -> AMP + Phosphatidylethanolamine (dioctadec-11-enoyl, n-C18:1) + Diphosphate  (cytosol)
   Genes: WP_019073091.1

6. 2-acyl-glycerophospho-glycerol acyltransferase (n-C12:0) (2AGPGAT120)
   2-Acyl-sn-glycero-3-phosphoglycerol (n-C12:0) + ATP + Dodecanoate (n-C12:0) -> AMP + Phosphatidylglycerol (didodecanoyl, n-C12:0) + Diphosphate  (cytosol)
   Genes: WP_019073091.1

7. 2-acyl-glycerophospho-glycerol acyltransferase (n-C14:0) (2AGPGAT140)
   2-Acyl-sn-glycero-3-phosphoglycerol (n-C14:0) + ATP + Tetradecanoate (n-C14:0) -> AMP + Phosphatidylglycerol (ditetradecanoyl, n-C14:0) + Diphosphate  (cytosol)
   Genes: WP_019073091.1

8. 2-acyl-glycerophospho-glycerol acyltransferase (n-C14:1) (2AGPGAT141)
   2-Acyl-sn-glycero-3-phosphoglycerol (n-C14:1) + ATP + Tetradecenoate (n-C14:1) -> AMP + Phosphatidylglycerol (ditetradec-7-enoyl, n-C14:1) + Diphosphate  (cytosol)
   Genes: WP_019073091.1

9. 2-acyl-glycerophospho-glycerol acyltransferase (n-C16:1) (2AGPGAT161)
   2-Acyl-sn-glycero-3-phosphoglycerol (n-C16:1) + ATP + Hexadecenoate (n-C16:1) -> AMP + Phosphatidylglycerol (dihexadec-9-enoyl, n-C16:1) + Diphosphate  (cytosol)
   Genes: WP_019073091.1

10. 2-acyl-glycerophospho-glycerol acyltransferase (n-C18:1) (2AGPGAT181)
   2-Acyl-sn-glycero-3-phosphoglycerol (n-C18:1) + ATP + Octadecenoate (n-C18:1) -> AMP + Phosphatidylglycerol (dioctadec-11-enoyl, n-C18:1) + Diphosphate  (cytosol)
   Genes: WP_019073091.1

11. Diacylglycerol kinase (n-C14:1) (DAGK141)
   1,2-Diacyl-sn-glycerol (ditetradec-7-enoyl, n-C14:1) + ATP -> ADP + H+ + 1,2-ditetradec-7-enoyl-sn-glycerol 3-phosphate  (cytosol)
   Genes: WP_019072178.1

12. CDP-diacylglycerol synthetase (n-C14:1) (DASYN141), EC 2.7.7.41
   CTP + H+ + 1,2-ditetradec-7-enoyl-sn-glycerol 3-phosphate -> CDP-1,2-ditetradec-7-enoylglycerol + Diphosphate  (cytosol)

13. Phosphatidylglycerol synthase (n-C14:1) (PGSA141)
   CDP-1,2-ditetradec-7-enoylglycerol + Glycerol 3-phosphate -> CMP + H+ + Phosphatidylglycerophosphate (ditetradec-7-enoyl, n-C14:1)  (cytosol)

14. Diacylglycerol kinase (n-C16:1) (DAGK161)
   1,2-Diacyl-sn-glycerol (dihexadec-9-enoyl, n-C16:1) + ATP -> ADP + H+ + 1,2-dihexadec-9-enoyl-sn-glycerol 3-phosphate  (cytosol)
   Genes: WP_019072178.1

15. CDP-diacylglycerol synthetase (n-C16:1) (DASYN161), EC 2.7.7.41
   CTP + H+ + 1,2-dihexadec-9-enoyl-sn-glycerol 3-phosphate -> CDP-1,2-dihexadec-9-enoylglycerol + Diphosphate  (cytosol)

16. Phosphatidylglycerol synthase (n-C16:1) (PGSA161), EC 2.7.8.5
   CDP-1,2-dihexadec-9-enoylglycerol + Glycerol 3-phosphate -> CMP + H+ + Phosphatidylglycerophosphate (dihexadec-9-enoyl, n-C16:1)  (cytosol)

17. Diacylglycerol kinase (n-C18:0) (DAGK180)
   1,2-Diacyl-sn-glycerol (dioctadecanoyl, n-C18:0) + ATP -> ADP + H+ + 1,2-dioctadecanoyl-sn-glycerol 3-phosphate  (cytosol)
   Genes: WP_019072178.1

18. CDP-diacylglycerol synthetase (n-C18:0) (DASYN180), EC 2.7.7.41
   CTP + H+ + 1,2-dioctadecanoyl-sn-glycerol 3-phosphate -> CDP-1,2-dioctadecanoylglycerol + Diphosphate  (cytosol)

19. Phosphatidylserine syntase (n-C18:0) (PSSA180), EC 2.7.8.8
   CDP-1,2-dioctadecanoylglycerol + L-Serine -> CMP + H+ + Phosphatidylserine (dioctadecanoyl, n-C18:0)  (cytosol)

20. Phosphatidylserine decarboxylase (n-C18:0) (PSD180), EC 4.1.1.65
   H+ + Phosphatidylserine (dioctadecanoyl, n-C18:0) -> CO2 + Phosphatidylethanolamine (dioctadecanoyl, n-C18:0)  (cytosol)

21. Glycerophosphodiester phosphodiesterase (Glycerophosphoglycerol) (GPDDA4), EC 3.1.4.46
   Glycerophosphoglycerol + H2O -> Glycerol + Glycerol 3-phosphate + H+  (cytosol)
   Genes: WP_019067596.1

22. Glycerol-3-phosphate acyltransferase (C12:0) (G3PAT120), EC 2.3.1.15
   Dodecanoyl-ACP (n-C12:0ACP) + Glycerol 3-phosphate -> 1-dodecanoyl-sn-glycerol 3-phosphate + Acyl carrier protein  (cytosol)

23. 1-tetradecanoyl-sn-glycerol 3-phosphate O-acyltransferase (n-C12:0) (AGPAT120), EC 2.3.1.51
   1-dodecanoyl-sn-glycerol 3-phosphate + Dodecanoyl-ACP (n-C12:0ACP) -> Acyl carrier protein + 1,2-didodecanoyl-sn-glycerol 3-phosphate  (cytosol)
   Genes: WP_019068347.1

24. Phosphatidate phosphatase (n-C12:0) (PAPA120)
   H2O + 1,2-didodecanoyl-sn-glycerol 3-phosphate -> 1,2-Diacyl-sn-glycerol (didodecanoyl, n-C12:0) + Phosphate  (cytosol)

25. Diacylglycerol kinase (n-C12:0) (DAGK120)
   1,2-Diacyl-sn-glycerol (didodecanoyl, n-C12:0) + ATP -> ADP + H+ + 1,2-didodecanoyl-sn-glycerol 3-phosphate  (cytosol)
   Genes: WP_019072178.1

26. Glycerol-3-phosphate acyltransferase (C14:0) (G3PAT140), EC 2.3.1.15
   Glycerol 3-phosphate + Myristoyl-ACP (n-C14:0ACP) -> 1-tetradecanoyl-sn-glycerol 3-phosphate + Acyl carrier protein  (cytosol)

27. 1-tetradecanoyl-sn-glycerol 3-phosphate O-acyltransferase (n-C14:0) (AGPAT140), EC 2.3.1.51
   1-tetradecanoyl-sn-glycerol 3-phosphate + Myristoyl-ACP (n-C14:0ACP) -> Acyl carrier protein + 1,2-ditetradecanoyl-sn-glycerol 3-phosphate  (cytosol)
   Genes: WP_019068347.1

28. Phosphatidate phosphatase (n-C14:0) (PAPA140)
   H2O + 1,2-ditetradecanoyl-sn-glycerol 3-phosphate -> 1,2-Diacyl-sn-glycerol (ditetradecanoyl, n-C14:0) + Phosphate  (cytosol)

29. Diacylglycerol kinase (n-C14:0) (DAGK140)
   1,2-Diacyl-sn-glycerol (ditetradecanoyl, n-C14:0) + ATP -> ADP + H+ + 1,2-ditetradecanoyl-sn-glycerol 3-phosphate  (cytosol)
   Genes: WP_019072178.1

30. Glycerol-3-phosphate acyltransferase (C14:1) (G3PAT141), EC 2.3.1.15
   Glycerol 3-phosphate + Cis-tetradec-7-enoyl-[acyl-carrier protein] (n-C14:1) -> 1-tetradec-7-enoyl-sn-glycerol 3-phosphate + Acyl carrier protein  (cytosol)

31. 1-tetradec-7-enoyl-sn-glycerol 3-phosphate O-acyltransferase (n-C14:1) (AGPAT141), EC 2.3.1.51
   1-tetradec-7-enoyl-sn-glycerol 3-phosphate + Cis-tetradec-7-enoyl-[acyl-carrier protein] (n-C14:1) -> Acyl carrier protein + 1,2-ditetradec-7-enoyl-sn-glycerol 3-phosphate  (cytosol)
   Genes: WP_019068347.1

32. Glycerol-3-phosphate acyltransferase (C16:0) (G3PAT160), EC 2.3.1.15
   Glycerol 3-phosphate + Palmitoyl-ACP (n-C16:0ACP) -> 1-hexadecanoyl-sn-glycerol 3-phosphate + Acyl carrier protein  (cytosol)

33. 1-hexadecanoyl-sn-glycerol 3-phosphate O-acyltransferase (n-C16:0) (AGPAT160), EC 2.3.1.51
   1-hexadecanoyl-sn-glycerol 3-phosphate + Palmitoyl-ACP (n-C16:0ACP) -> Acyl carrier protein + 1,2-dihexadecanoyl-sn-glycerol 3-phosphate  (cytosol)
   Genes: WP_019068347.1 or WP_026178879.1

34. CDP-diacylglycerol synthetase (n-C16:0) (DASYN160), EC 2.7.7.41
   CTP + H+ + 1,2-dihexadecanoyl-sn-glycerol 3-phosphate -> CDP-1,2-dihexadecanoylglycerol + Diphosphate  (cytosol)
   Genes: WP_043259495.1

35. CDPPT160
   CDP-1,2-dihexadecanoylglycerol + Myo-Inositol -> CMP + H+ + Phosphatidyl 1D myo inositol  (cytosol)
   Genes: WP_078532334.1

36. Phosphatidylglycerol synthase (n-C16:0) (PGSA160), EC 2.7.8.5
   CDP-1,2-dihexadecanoylglycerol + Glycerol 3-phosphate -> CMP + H+ + Phosphatidylglycerophosphate (dihexadecanoyl, n-C16:0)  (cytosol)
   Genes: WP_019075581.1 or WP_019075735.1

37. Phosphatidylserine syntase (n-C16:0) (PSSA160), EC 2.7.8.8
   CDP-1,2-dihexadecanoylglycerol + L-Serine -> CMP + H+ + Phosphatidylserine (dihexadecanoyl, n-C16:0)  (cytosol)

38. Phosphatidylserine decarboxylase (n-C16:0) (PSD160), EC 4.1.1.65
   H+ + Phosphatidylserine (dihexadecanoyl, n-C16:0) -> CO2 + Phosphatidylethanolamine (dihexadecanoyl, n-C16:0)  (cytosol)

39. Phosphatidate phosphatase (n-C16:0) (PAPA160), EC 3.1.3.4
   H2O + 1,2-dihexadecanoyl-sn-glycerol 3-phosphate -> 1,2-Diacyl-sn-glycerol (dihexadecanoyl, n-C16:0) + Phosphate  (cytosol)
   Genes: WP_019068035.1

40. Diacylglycerol kinase (n-C16:0) (DAGK160), EC 2.7.1.107
   1,2-Diacyl-sn-glycerol (dihexadecanoyl, n-C16:0) + ATP -> ADP + H+ + 1,2-dihexadecanoyl-sn-glycerol 3-phosphate  (cytosol)
   Genes: WP_019072178.1 or WP_078532430.1

41. Glycerol-3-phosphate acyltransferase (C16:1) (G3PAT161), EC 2.3.1.15
   Glycerol 3-phosphate + Cis-hexadec-9-enoyl-[acyl-carrier protein] (n-C16:1) -> 1-hexadec-9-enoyl-sn-glycerol 3-phosphate + Acyl carrier protein  (cytosol)

42. 1-hexadec-7-enoyl-sn-glycerol 3-phosphate O-acyltransferase (n-C16:1) (AGPAT161), EC 2.3.1.51
   1-hexadec-9-enoyl-sn-glycerol 3-phosphate + Cis-hexadec-9-enoyl-[acyl-carrier protein] (n-C16:1) -> Acyl carrier protein + 1,2-dihexadec-9-enoyl-sn-glycerol 3-phosphate  (cytosol)
   Genes: WP_019068347.1

43. Glycerol-3-phosphate acyltransferase (C18:0) (G3PAT180), EC 2.3.1.15
   Glycerol 3-phosphate + Octadecanoyl-ACP (n-C18:0ACP) -> 1-octadecanoyl-sn-glycerol 3-phosphate + Acyl carrier protein  (cytosol)

44. 1-octadecanoyl-sn-glycerol 3-phosphate O-acyltransferase (n-C18:0) (AGPAT180), EC 2.3.1.51
   1-octadecanoyl-sn-glycerol 3-phosphate + Octadecanoyl-ACP (n-C18:0ACP) -> Acyl carrier protein + 1,2-dioctadecanoyl-sn-glycerol 3-phosphate  (cytosol)
   Genes: WP_019068347.1

45. Glycerol-3-phosphate acyltransferase (C18:1) (G3PAT181), EC 2.3.1.15
   Glycerol 3-phosphate + Cis-octadec-11-enoyl-[acyl-carrier protein] (n-C18:1) -> 1-octadec-11-enoyl-sn-glycerol 3-phosphate + Acyl carrier protein  (cytosol)

46. 1-octadec-7-enoyl-sn-glycerol 3-phosphate O-acyltransferase (n-C18:1) (AGPAT181), EC 2.3.1.51
   1-octadec-11-enoyl-sn-glycerol 3-phosphate + Cis-octadec-11-enoyl-[acyl-carrier protein] (n-C18:1) -> Acyl carrier protein + 1,2-dioctadec-11-enoyl-sn-glycerol 3-phosphate  (cytosol)
   Genes: WP_019068347.1

47. Phosphatidate phosphatase (n-C18:1) (PAPA181)
   H2O + 1,2-dioctadec-11-enoyl-sn-glycerol 3-phosphate -> 1,2-Diacyl-sn-glycerol (dioctadec-11-enoyl, n-C18:1) + Phosphate  (cytosol)

48. Diacylglycerol kinase (n-C18:1) (DAGK181)
   1,2-Diacyl-sn-glycerol (dioctadec-11-enoyl, n-C18:1) + ATP -> ADP + H+ + 1,2-dioctadec-11-enoyl-sn-glycerol 3-phosphate  (cytosol)
   Genes: WP_019072178.1

49. Glycerol-3-phosphate dehydrogenase (NAD) (G3PD1), EC 1.1.1.94
   Glycerol 3-phosphate + NAD+ <-> Dihydroxyacetone phosphate + H+ + NADH  (cytosol)
   Genes: WP_019068729.1 or WP_019072636.1 or WP_026178239.1

50. Glycerol 3 phosphate dehydrogenase  menaquinone 7 (G3PD4)
   Glycerol 3-phosphate + Menaquinone 7 -> Dihydroxyacetone phosphate + Menaquinol 7  (cytosol)
   Genes: WP_019066098.1

51. Lysophospholipase L2 (2-acylglycerophosphoethanolamine, n-C16:0) (LPLIPAL2E160), EC 3.1.1.5
   2-Acyl-sn-glycero-3-phosphoethanolamine (n-C16:0) + H2O -> Sn-Glycero-3-phosphoethanolamine + H+ + Hexadecanoate (n-C16:0)  (cytosol)
   Genes: WP_019070855.1

52. Glycerophosphodiester phosphodiesterase (Glycerophosphoethanolamine) (GPDDA2), EC 3.1.4.46
   Sn-Glycero-3-phosphoethanolamine + H2O -> Ethanolamine + Glycerol 3-phosphate + H+  (cytosol)
   Genes: WP_019066309.1 or WP_019066467.1 or WP_019067596.1 or WP_019073449.1 or WP_019076020.1

53. 2-acyl-glycerophospho-ethanolamine acyltransferase (n-C16:0) (2AGPEAT160), EC 2.3.1.40
   2-Acyl-sn-glycero-3-phosphoethanolamine (n-C16:0) + ATP + Hexadecanoate (n-C16:0) -> AMP + Phosphatidylethanolamine (dihexadecanoyl, n-C16:0) + Diphosphate  (cytosol)
   Genes: WP_019073091.1

54. 2-acyl-glycerophospho-glycerol acyltransferase (n-C16:0) (2AGPGAT160)
   2-Acyl-sn-glycero-3-phosphoglycerol (n-C16:0) + ATP + Hexadecanoate (n-C16:0) -> AMP + Phosphatidylglycerol (dihexadecanoyl, n-C16:0) + Diphosphate  (cytosol)
   Genes: WP_019073091.1

55. Lysophospholipase L2 (2-acylglycerophosphoethanolamine, n-C18:0) (LPLIPAL2E180), EC 3.1.1.5
   2-Acyl-sn-glycero-3-phosphoethanolamine (n-C18:0) + H2O -> Sn-Glycero-3-phosphoethanolamine + H+ + Octadecanoate (n-C18:0)  (cytosol)
   Genes: WP_019070855.1

56. 2-acyl-glycerophospho-ethanolamine acyltransferase (n-C18:0) (2AGPEAT180), EC 2.3.1.40
   2-Acyl-sn-glycero-3-phosphoethanolamine (n-C18:0) + ATP + Octadecanoate (n-C18:0) -> AMP + Phosphatidylethanolamine (dioctadecanoyl, n-C18:0) + Diphosphate  (cytosol)
   Genes: WP_019073091.1

57. 2-acyl-glycerophospho-glycerol acyltransferase (n-C18:0) (2AGPGAT180)
   2-Acyl-sn-glycero-3-phosphoglycerol (n-C18:0) + ATP + Octadecanoate (n-C18:0) -> AMP + Phosphatidylglycerol (dioctadecanoyl, n-C18:0) + Diphosphate  (cytosol)
   Genes: WP_019073091.1

58. Phosphatidate phosphatase (periplasmic, n-C18:0) (PAPA180pp)
   H2O + 1,2-dioctadecanoyl-sn-glycerol 3-phosphate -> 1,2-Diacyl-sn-glycerol (dioctadecanoyl, n-C18:0) + Phosphate  (periplasm)

59. Phosphatidylglycerol phosphate phosphatase (periplasm, n-C14:1) (PGPP141pp)
   H2O + Phosphatidylglycerophosphate (ditetradec-7-enoyl, n-C14:1) -> Phosphatidylglycerol (ditetradec-7-enoyl, n-C14:1) + Phosphate  (periplasm)

60. Cardiolipin synthase (periplasmic, n-C14:1) (CLPNS141pp)
   2 Phosphatidylglycerol (ditetradec-7-enoyl, n-C14:1) <-> Cardiolipin (tetratetradec-7-enoyl, n-C14:1) + Glycerol  (periplasm)
   Genes: WP_019067233.1

61. Cardiolipin hydrolase (periplasm, n-C14:1) (CLPNH141pp)
   Cardiolipin (tetratetradec-7-enoyl, n-C14:1) + H2O -> H+ + 1,2-ditetradec-7-enoyl-sn-glycerol 3-phosphate + Phosphatidylglycerol (ditetradec-7-enoyl, n-C14:1)  (periplasm)

62. Phosphatidate phosphatase (periplasmic, n-C14:1) (PAPA141pp)
   H2O + 1,2-ditetradec-7-enoyl-sn-glycerol 3-phosphate -> 1,2-Diacyl-sn-glycerol (ditetradec-7-enoyl, n-C14:1) + Phosphate  (periplasm)

63. Phospholipase A2 (phosphatidate, n-C14:1) (periplasm) (PLIPA2A141pp), EC 3.1.1.4
   H2O + 1,2-ditetradec-7-enoyl-sn-glycerol 3-phosphate -> 1-tetradec-7-enoyl-sn-glycerol 3-phosphate + H+ + Tetradecenoate (n-C14:1)  (periplasm)

64. Lysophospholipase L1 (2-acylglycerophosphotidate, n-C14:1) (periplasm) (LPLIPAL1A141pp), EC 3.1.1.5
   1-tetradec-7-enoyl-sn-glycerol 3-phosphate + H2O -> Glycerol 3-phosphate + H+ + Tetradecenoate (n-C14:1)  (periplasm)

65. Phospholipase A1 (phosphatidylglycerol, n-C14:1) (periplasm) (PLIPA1G141pp)
   H2O + Phosphatidylglycerol (ditetradec-7-enoyl, n-C14:1) -> 2-Acyl-sn-glycero-3-phosphoglycerol (n-C14:1) + H+ + Tetradecenoate (n-C14:1)  (periplasm)

66. Cardiolipin synthase (periplasmic, n-C16:0) (CLPNS160pp)
   2 Phosphatidylglycerol (dihexadecanoyl, n-C16:0) <-> Cardiolipin (tetrahexadecanoyl, n-C16:0) + Glycerol  (periplasm)
   Genes: WP_019067233.1

67. Cardiolipin hydrolase (periplasm, n-C16:0) (CLPNH160pp)
   Cardiolipin (tetrahexadecanoyl, n-C16:0) + H2O -> H+ + 1,2-dihexadecanoyl-sn-glycerol 3-phosphate + Phosphatidylglycerol (dihexadecanoyl, n-C16:0)  (periplasm)

68. Phosphatidate phosphatase (periplasmic, n-C16:0) (PAPA160pp), EC 3.1.3.4
   H2O + 1,2-dihexadecanoyl-sn-glycerol 3-phosphate -> 1,2-Diacyl-sn-glycerol (dihexadecanoyl, n-C16:0) + Phosphate  (periplasm)

69. Phospholipase A1 (phosphatidylglycerol, n-C16:0) (periplasm) (PLIPA1G160pp)
   H2O + Phosphatidylglycerol (dihexadecanoyl, n-C16:0) -> 2-Acyl-sn-glycero-3-phosphoglycerol (n-C16:0) + H+ + Hexadecanoate (n-C16:0)  (periplasm)

70. Cardiolipin synthase (periplasmic, n-C16:1) (CLPNS161pp)
   2 Phosphatidylglycerol (dihexadec-9-enoyl, n-C16:1) <-> Cardiolipin (tetrahexadec-9-enoyl, n-C16:1) + Glycerol  (periplasm)
   Genes: WP_019067233.1

71. Cardiolipin hydrolase (periplasm, n-C16:1) (CLPNH161pp)
   Cardiolipin (tetrahexadec-9-enoyl, n-C16:1) + H2O -> H+ + 1,2-dihexadec-9-enoyl-sn-glycerol 3-phosphate + Phosphatidylglycerol (dihexadec-9-enoyl, n-C16:1)  (periplasm)

72. Phosphatidate phosphatase (periplasmic, n-C16:1) (PAPA161pp)
   H2O + 1,2-dihexadec-9-enoyl-sn-glycerol 3-phosphate -> 1,2-Diacyl-sn-glycerol (dihexadec-9-enoyl, n-C16:1) + Phosphate  (periplasm)

73. Phospholipase A2 (phosphatidate, n-C16:1) (periplasm) (PLIPA2A161pp)
   H2O + 1,2-dihexadec-9-enoyl-sn-glycerol 3-phosphate -> 1-hexadec-9-enoyl-sn-glycerol 3-phosphate + H+ + Hexadecenoate (n-C16:1)  (periplasm)

74. Lysophospholipase L1 (2-acylglycerophosphotidate, n-C16:1) (periplasm) (LPLIPAL1A161pp)
   1-hexadec-9-enoyl-sn-glycerol 3-phosphate + H2O -> Glycerol 3-phosphate + H+ + Hexadecenoate (n-C16:1)  (periplasm)

75. Phospholipase A1 (phosphatidylglycerol, n-C16:1) (periplasm) (PLIPA1G161pp)
   H2O + Phosphatidylglycerol (dihexadec-9-enoyl, n-C16:1) -> 2-Acyl-sn-glycero-3-phosphoglycerol (n-C16:1) + H+ + Hexadecenoate (n-C16:1)  (periplasm)

76. Phosphatidylglycerol phosphate phosphatase (periplasm, n-C16:0) (PGPP160pp), EC 3.1.3.27
   H2O + Phosphatidylglycerophosphate (dihexadecanoyl, n-C16:0) -> Phosphatidylglycerol (dihexadecanoyl, n-C16:0) + Phosphate  (periplasm)

77. Phosphatidylglycerol phosphate phosphatase (periplasm, n-C16:1) (PGPP161pp), EC 3.1.3.27
   H2O + Phosphatidylglycerophosphate (dihexadec-9-enoyl, n-C16:1) -> Phosphatidylglycerol (dihexadec-9-enoyl, n-C16:1) + Phosphate  (periplasm)

78. Phospholipase A1 (phosphatidylethanolamine, n-C12:0) (periplasm) (PLIPA1E120pp)
   H2O + Phosphatidylethanolamine (didodecanoyl, n-C12:0) -> 2-Acyl-sn-glycero-3-phosphoethanolamine (n-C12:0) + Dodecanoate (n-C12:0) + H+  (periplasm)

79. Phospholipase A1 (phosphatidylethanolamine, n-C14:0) (periplasm) (PLIPA1E140pp)
   H2O + Phosphatidylethanolamine (ditetradecanoyl, n-C14:0) -> 2-Acyl-sn-glycero-3-phosphoethanolamine (n-C14:0) + H+ + Tetradecanoate (n-C14:0)  (periplasm)

80. Phospholipase A1 (phosphatidylethanolamine, n-C14:1) (periplasm) (PLIPA1E141pp)
   H2O + Phosphatidylethanolamine (ditetradec-7-enoyl, n-C14:1) -> 2-Acyl-sn-glycero-3-phosphoethanolamine (n-C14:1) + H+ + Tetradecenoate (n-C14:1)  (periplasm)

81. Phospholipase A1 (phosphatidylethanolamine, n-C16:0) (periplasm) (PLIPA1E160pp), EC 3.1.1.32
   H2O + Phosphatidylethanolamine (dihexadecanoyl, n-C16:0) -> 2-Acyl-sn-glycero-3-phosphoethanolamine (n-C16:0) + H+ + Hexadecanoate (n-C16:0)  (periplasm)

82. Phospholipase A1 (phosphatidylethanolamine, n-C16:1) (periplasm) (PLIPA1E161pp)
   H2O + Phosphatidylethanolamine (dihexadec-9enoyl, n-C16:1) -> 2-Acyl-sn-glycero-3-phosphoethanolamine (n-C16:1) + H+ + Hexadecenoate (n-C16:1)  (periplasm)

83. Phospholipase A1 (phosphatidylethanolamine, n-C18:0) (periplasm) (PLIPA1E180pp), EC 3.1.1.32
   H2O + Phosphatidylethanolamine (dioctadecanoyl, n-C18:0) -> 2-Acyl-sn-glycero-3-phosphoethanolamine (n-C18:0) + H+ + Octadecanoate (n-C18:0)  (periplasm)

84. Phospholipase A1 (phosphatidylethanolamine, n-C18:1) (periplasm) (PLIPA1E181pp)
   H2O + Phosphatidylethanolamine (dioctadec-11-enoyl, n-C18:1) -> 2-Acyl-sn-glycero-3-phosphoethanolamine (n-C18:1) + H+ + Octadecenoate (n-C18:1)  (periplasm)

85. Phospholipase A1 (phosphatidylglycerol, n-C12:0) (periplasm) (PLIPA1G120pp)
   H2O + Phosphatidylglycerol (didodecanoyl, n-C12:0) -> 2-Acyl-sn-glycero-3-phosphoglycerol (n-C12:0) + Dodecanoate (n-C12:0) + H+  (periplasm)

86. Phospholipase A1 (phosphatidylglycerol, n-C14:0) (periplasm) (PLIPA1G140pp)
   H2O + Phosphatidylglycerol (ditetradecanoyl, n-C14:0) -> 2-Acyl-sn-glycero-3-phosphoglycerol (n-C14:0) + H+ + Tetradecanoate (n-C14:0)  (periplasm)

87. Phospholipase A1 (phosphatidylglycerol, n-C18:0) (periplasm) (PLIPA1G180pp)
   H2O + Phosphatidylglycerol (dioctadecanoyl, n-C18:0) -> 2-Acyl-sn-glycero-3-phosphoglycerol (n-C18:0) + H+ + Octadecanoate (n-C18:0)  (periplasm)

88. Phospholipase A1 (phosphatidylglycerol, n-C18:1) (periplasm) (PLIPA1G181pp)
   H2O + Phosphatidylglycerol (dioctadec-11-enoyl, n-C18:1) -> 2-Acyl-sn-glycero-3-phosphoglycerol (n-C18:1) + H+ + Octadecenoate (n-C18:1)  (periplasm)

89. Phospholipase A2 (phosphatidate, n-C12:0) (periplasm) (PLIPA2A120pp), EC 3.1.1.4
   H2O + 1,2-didodecanoyl-sn-glycerol 3-phosphate -> 1-dodecanoyl-sn-glycerol 3-phosphate + Dodecanoate (n-C12:0) + H+  (periplasm)

90. Lysophospholipase L1 (2-acylglycerophosphotidate, n-C12:0) (periplasm) (LPLIPAL1A120pp), EC 3.1.1.5
   1-dodecanoyl-sn-glycerol 3-phosphate + H2O -> Dodecanoate (n-C12:0) + Glycerol 3-phosphate + H+  (periplasm)

91. Phospholipase A2 (phosphatidate, n-C14:0) (periplasm) (PLIPA2A140pp), EC 3.1.1.4
   H2O + 1,2-ditetradecanoyl-sn-glycerol 3-phosphate -> 1-tetradecanoyl-sn-glycerol 3-phosphate + H+ + Tetradecanoate (n-C14:0)  (periplasm)

92. Lysophospholipase L1 (2-acylglycerophosphotidate, n-C14:0) (periplasm) (LPLIPAL1A140pp), EC 3.1.1.5
   1-tetradecanoyl-sn-glycerol 3-phosphate + H2O -> Glycerol 3-phosphate + H+ + Tetradecanoate (n-C14:0)  (periplasm)

93. Phospholipase A2 (phosphatidate, n-C18:1) (periplasm) (PLIPA2A181pp)
   H2O + 1,2-dioctadec-11-enoyl-sn-glycerol 3-phosphate -> 1-octadec-11-enoyl-sn-glycerol 3-phosphate + H+ + Octadecenoate (n-C18:1)  (periplasm)

94. Lysophospholipase L1 (2-acylglycerophosphotidate, n-C18:1) (periplasm) (LPLIPAL1A181pp)
   1-octadec-11-enoyl-sn-glycerol 3-phosphate + H2O -> Glycerol 3-phosphate + H+ + Octadecenoate (n-C18:1)  (periplasm)